EMBL GEMs Streptomyces pristinaespiralis HCCB 10218, a genome-scale metabolic model of Streptomyces pristinaespiralis HCCB 10218: subsystems with one or two reactions
The model file names no subsystems; reactions are grouped by the subsystem or pathway that their identifiers have in BiGG, VMH, KEGG or MetaCyc, so a group may be only a fragment of its pathway.

1. 3-oxoadipyl-CoA thiolase, EC 2.3.1.174
   CoA + 3-Oxoadipyl-CoA => Acetyl-CoA + Succinyl-CoA  (cytosol)
   Genes: H3L99_RS31310
Subsystem: Benzoate degradation

1. 4-Aminobutyraldehyde:NAD+ oxidoreductase, EC 1.2.1.3
   4-Aminobutanal + H2O + NADP+ => 4-Aminobutanoate + 2 H+ + NADPH  (cytosol)
   Genes: adh
Subsystem: Urea cycle and metabolism of amino groups

1. Phosphoacetylglucosamine mutase, EC 5.4.2.3
   N-Acetyl-D-glucosamine 6-phosphate <=> N-Acetyl-D-glucosamine 1-phosphate  (cytosol)
   Genes: glmM
Subsystem: Aminosugars metabolism

1. Adenylate kinase (d form)
   DAMP + DATP <=> 2 DADP  (cytosol)
   Genes: H3L99_RS21175
2. Sulfate adenylyltransferase, EC 2.7.7.4
   ATP + H+ + Sulfate => Adenosine 5'-phosphosulfate + Diphosphate  (cytosol)
   Genes: WP_005310271.1 and H3L99_RS28655
Subsystem: Nucleotides

1. Adenosine kinase
   Adenosine + GTP => AMP + GDP + H+  (cytosol)
   Genes: H3L99_RS10070
2. Adenosine kinase
   Adenosine + DGTP => AMP + DGDP + H+  (cytosol)
   Genes: H3L99_RS10070
Subsystem: Purine synthesis

1. Acetamide transport, extracellular
   Acetamide [extracellular space] <=> Acetamide [cytosol]
Subsystem: Transport of unknown mechanism

1. 4 amino 5 hydroxymethyl 2 methylpyrimidine synthetase
   5-amino-1-(5-phospho-D-ribosyl)imidazole + H2O => 4-Amino-5-hydroxymethyl-2-methylpyrimidine + Glycolaldehyde + 0.5 O2 + Phosphate  (cytosol)
   Genes: thiC
2. Biotin synthase, EC 2.8.1.6
   Dethiobiotin + 2 Sulfur => Biotin + H+ + Hydrogen sulfide  (cytosol)
   Genes: bioB
Subsystem: Coenzymes and prosthetic groups

1. Phosphoribosylaminoimidazole carboxylase, EC 4.1.1.21
   5-amino-1-(5-phospho-D-ribosyl)imidazole + CO2 <=> 5-amino-1-(5-phospho-D-ribosyl)imidazole-4-carboxylate + H+  (cytosol)
   Genes: (purE and H3L99_RS14375) or (H3L99_RS14230 and H3L99_RS14375)
Subsystem: IMP Biosynthesis

1. L-alanine dehydrogenase, EC 1.4.1.1
   L-Alanine + H2O + NAD+ => H+ + NADH + Ammonium + Pyruvate  (cytosol)
   Genes: H3L99_RS19485 or ald
2. Ornithine transacetylase, EC 2.3.1.35
   N2-Acetyl-L-ornithine + L-Glutamate <=> N-Acetyl-L-glutamate + Ornithine  (cytosol)
   Genes: WP_005319639.1 or H3L99_RS22085
Subsystem: Amino Acid Metabolism

1. Alcohol dehydrogenase Propanal, EC 1.1.1.202
   H+ + NADH + Propanal <=> NAD+ + 1-Propanol  (cytosol)
   Genes: H3L99_RS04025
2. Methylmalonate-semialdehyde dehydrogenase (propanol), EC 1.2.1.87
   CoA + NAD+ + Propanal <=> H+ + NADH + Propanoyl-CoA  (cytosol)
   Genes: mmsA
Subsystem: 1 2 Propanediol Catabolism

1. Allantoin transport in via proton symport
   Allantoin [extracellular space] + H+ [extracellular space] <=> Allantoin [cytosol] + H+ [cytosol]
   Genes: H3L99_RS30120
2. Nucleoside diphosphate kinase  ATPIDP, EC 2.7.4.6
   ATP + IDP => ADP + ITP  (cytosol)
   Genes: ndk
Subsystem: Purine metabolism

1. S-adenosylmethione:2-demthylmenaquinone methyltransferase (menaquinone 8)
   2-Demethylmenaquinone 8 + S-Adenosyl-L-methionine + H+ => S-Adenosyl-L-homocysteine + Menaquinol 8  (cytosol)
   Genes: H3L99_RS20560
Subsystem: Ubiquinone Biosynthesis

1. Betaine-aldehyde dehydrogenase, EC 1.2.1.8
   Betaine aldehyde + H2O + NAD+ => Glycine betaine + 2 H+ + NADH  (cytosol)
   Genes: H3L99_RS21735 or H3L99_RS10905 or H3L99_RS03960
2. Glycine-cleavage complex, EC 1.4.4.2
   Glycine + H+ + Lipoylprotein => CO2 + S Aminomethyldihydrolipoylprotein  (cytosol)
   Genes: gcvP
Subsystem: Glycine, serine and threonine metabolism

1. Betaine-aldehyde dehydrogenase, EC 1.2.1.8
   Betaine aldehyde + H2O + NADP+ => Glycine betaine + 2 H+ + NADPH  (cytosol)
   Genes: H3L99_RS10905 or H3L99_RS03960
2. CHOLINE-SULFATASE-RXN, EC 3.1.6.6
   H2O + Choline sulfate => Choline + H+ + Sulfate  (cytosol)
   Genes: WP_005309905.1
Subsystem: Alternate Carbon and Nitrogen source, Amines and Polyamines Metabolism

1. Dihydroneopterin aldolase
   Dihydroneopterin => Glycolaldehyde + 2 Amino 4 hydroxy 6 hydroxymethyl 7 8 dihydropteridine  (cytosol)
   Genes: WP_078535284.1
2. PABB, EC 2.6.1.85
   Chorismate + Ammonium => 4-amino-4-deoxychorismate + H2O  (cytosol)
   Genes: WP_078951340.1
Subsystem: Folate biosynthesis

1. DHORD3, EC 1.3.3.1
   (S)-Dihydroorotate + Menaquinone 6 <=> Orotate + Menaquinol 6  (cytosol)
   Genes: H3L99_RS06320
Subsystem: UTP/CTP de novo Synthesis

1. GTP cyclohydrolase II
   GTP + 3 H2O => Formate + 2 H+ + Diphosphate + 2 5 Diamino 6 hydroxy 4 5 phosphoribosylamino pyrimidine  (cytosol)
   Genes: H3L99_RS06155
2. Diaminohydroxyphosphoribosylaminopyrimidine deaminase
   H+ + H2O + 2 5 Diamino 6 hydroxy 4 5 phosphoribosylamino pyrimidine => 5-Amino-6-(5'-phosphoribosylamino)uracil + Ammonium  (cytosol)
   Genes: ribD
Subsystem: Riboflavin metabolism

1. Endoglucanase (beta-1,4 glc) (extracellular)
   124 H2O + Celluose (n=500 repeating units, beta-1,4 glc) => 125 Cellulose (n=4 repeating units)  (extracellular space)
   Genes: WP_053557828.1
Subsystem: Cellulose Metabolism

1. Fatty acid biosynthesis (n-C20:0)
   3 H+ + Malonyl-[acyl-carrier protein] + 2 NADPH + Octadecanoyl-ACP (n-C18:0ACP) => Acyl carrier protein + CO2 + H2O + 2 NADP+ + Eicosanoyl-ACP (n-C20:0)  (cytosol)
Subsystem: Fatty acid synthesis

1. Formate dehydrogenase, EC 1.2.1.2
   Formate + NAD+ => CO2 + NADH  (cytosol)
   Genes: H3L99_RS09110 and fdhD
Subsystem: Methane metabolism

1. Formate Dehydrogenase(Ferredoxin dependent)
   CO2 + H+ + Ferredoxin (reduced form 4:2) => Formate + Ferredoxin (oxidized form 4:2)  (cytosol)
   Genes: H3L99_RS30665
Subsystem: Wood Ljungadhl Pathway

1. Flavodoxin reductase (NADPH)
   2 Flavodoxin semi oxidized + NADPH => 2 Flavodoxin reduced + H+ + NADP+  (cytosol)
Subsystem: Iron uptake and metabolism

1. FRDO, EC 1.18.1.2
   NADP+ + Reduced ferredoxin <=> H+ + NADPH + Oxidized ferredoxin  (cytosol)
   Genes: H3L99_RS20785 and H3L99_RS20780
Subsystem: Respiratory chain

1. Glycine cleavage complex, EC 2.1.2.10
   5,6,7,8-Tetrahydrofolate + S Aminomethyldihydrolipoylprotein => 5,10-Methylenetetrahydrofolate + Ammonium + Dihydrolipolprotein  (cytosol)
   Genes: gcvT or (gcvT and gcvH)
Subsystem: One carbon pool by folate

1. D-glucarate transport via proton symport, reversible
   D-Glucarate [extracellular space] + H+ [extracellular space] <=> D-Glucarate [cytosol] + H+ [cytosol]
   Genes: H3L99_RS34870
Subsystem: Putative Transporters

1. Hydroxymethylglutaryl-CoA lyase, EC 4.1.3.4
   Hydroxymethylglutaryl CoA => Acetoacetate + Acetyl-CoA  (cytosol)
   Genes: H3L99_RS13005
Subsystem: Terpenoid backbone biosynthesis

1. Isocitrate dehydrogenase (NAD), EC 1.1.1.41
   Isocitrate + NAD+ <=> 2-Oxoglutarate + CO2 + NADH  (cytosol)
   Genes: H3L99_RS33415
Subsystem: Citrate cycle (TCA cycle)

1. Isocitrate transport inout via proton symport
   H+ [extracellular space] + Isocitrate [extracellular space] <=> H+ [cytosol] + Isocitrate [cytosol]
   Genes: WP_005308311.1
Subsystem: ICIT transport

1. Potassium transport out via proton antiport
   Potassium [cytosol] + H+ [extracellular space] => H+ [cytosol] + Potassium [extracellular space]
   Genes: H3L99_RS28760
2. Nitrite transport, extracellular
   Nitrite [cytosol] => Nitrite [extracellular space]
   Genes: H3L99_RS13940
Subsystem: Channel-type facilitator

1. Laminaribiase
   H2O + Laminaribiose => 2 D-Glucose  (cytosol)
   Genes: H3L99_RS03520 or H3L99_RS32730
2. Laminarinase (extracellular)
   14 H2O + Laminarin (n=30 repeat units, beta -1,3 glc) => 15 Laminaribiose  (extracellular space)
   Genes: H3L99_RS34705
Subsystem: Laminarine Metabolism

1. Mehler reaction, EC 1.6.3.2
   H+ + NADPH + 0.5 O2 => H2O + NADP+  (cytosol)
   Genes: H3L99_RS03925
Subsystem: Photosynthesis

1. Myo Inositol 1 phosphate synthase, EC 5.5.1.4
   D-Glucose 6-phosphate => 1D-myo-Inositol 1-phosphate  (cytosol)
   Genes: H3L99_RS17965 or H3L99_RS12930
Subsystem: Inositol phosphate metabolism

1. Methylmalonate-semialdehyde dehydrogenase (malonic semialdehyde), EC 1.2.1.27
   CoA + Malonate semialdehyde + NAD+ => Acetyl-CoA + CO2 + NADH  (cytosol)
   Genes: mmsA
Subsystem: Inositol Metabolism

1. MOTS
   Maltoheptaose => Maltooligosyltrehalose  (cytosol)
   Genes: treY
2. MOTH
   H2O + Maltooligosyltrehalose => Maltopentaose + Trehalose  (cytosol)
   Genes: treZ
Subsystem: Sugar Metabolism

1. NADH dehydrogenase
   3 H+ [cytosol] + NADH [cytosol] + Ubiquinone [cytosol] => NAD+ [cytosol] + 2 H+ [extracellular space] + Ubiquinol [cytosol]
   Genes: H3L99_RS30660
2. Succinate dehydrogenase cytochrome b
   FADH2 + Ubiquinone => FAD + Ubiquinol  (cytosol)
   Genes: H3L99_RS27810
Subsystem: Energy Metabolism

1. Nicotinate-mononucleotide adenylyltransferase, EC 6.3.5.1
   ATP + Deamino-NAD+ + L-Glutamine + H2O => AMP + L-Glutamate + H+ + NAD+ + Diphosphate  (cytosol)
   Genes: WP_078535374.1
Subsystem: NAD Metabolism

1. NAPRTase, EC 2.4.2.11
   H+ + Nicotinate + 5-Phospho-alpha-D-ribose 1-diphosphate => Nicotinate D-ribonucleotide + Diphosphate  (cytosol)
   Genes: H3L99_RS13690
Subsystem: Nicotinate and nicotinamide metabolism

1. Ammomnium proton dissociation
   H+ + Ammonia <=> Ammonium  (cytosol)
   Genes: none (spontaneous)
Subsystem: Other

1. Nucleoside-triphosphatase (ATP), EC 3.6.4.9
   ATP + H2O => ADP + H+ + Phosphate  (cytosol)
   Genes: rsgA or rsgA or dnaK or arc or dnaK
2. ATP maintenance requirement, EC 3.6.1.15, 3.6.1.3, 3.6.1.5
   ATP + H2O => ADP + H+ + Phosphate  (cytosol)
   Genes: none (spontaneous)
Subsystem: Biomass and maintenance functions

1. NTRARz
   Nitrate + Reduced thioredoxin => H2O + Nitrite + Oxidized thioredoxin  (cytosol)
   Genes: H3L99_RS22830
Subsystem: Nitrite metabolism

1. Oxalate decarboxylase, EC 4.1.1.2
   H+ + Oxalate => CO2 + Formate  (cytosol)
   Genes: H3L99_RS22785
Subsystem: Photorespiration/Glyoxylate Degredation

1. Phenylacetic acid transport via outer membrane porin
   Phenylacetic acid [extracellular space] <=> Phenylacetic acid [periplasm]
   Genes: H3L99_RS13390
Subsystem: Aromatic Acid Breakdown

1. Pyruvate dehydrogenase (lipoamide), EC 1.2.4.1
   H+ + Pyruvate + Lipoamide => CO2 + S-Acetyldihydrolipoamide  (cytosol)
   Genes: lpdA or (H3L99_RS00940 and pdhA)
2. Pyruvate dehydrogenase (dihydrolipoamide) reversible, EC 2.3.1.12
   CoA + S-Acetyldihydrolipoamide <=> Acetyl-CoA + Dihydrolipoamide  (cytosol)
   Genes: H3L99_RS18405
Subsystem: Gluconeogenesis

1. Polyphosphate kinase
   ATP + Diphosphate => ADP + Inorganic triphosphate  (cytosol)
   Genes: ppk2 or H3L99_RS16885
2. Polyphosphate kinase
   ATP + Phosphate => ADP + Diphosphate  (cytosol)
   Genes: ppk2
Subsystem: Respiration

1. 4'-Phosphopantothenate:L-cysteine ligase, EC 6.3.2.5
   D-4'-Phosphopantothenate + ATP + L-Cysteine => N-((R)-4-Phosphopantothenoyl)-L-cysteine + AMP + H+ + Diphosphate  (cytosol)
   Genes: WP_037777084.1
Subsystem: CoA Biosynthesis

1. Pyridoxine oxidase, EC 1.4.3.5
   O2 + Pyridoxine => Hydrogen peroxide + Pyridoxal  (cytosol)
   Genes: pdxH
Subsystem: Vitamin B6 metabolism

1. Pyridoxal oxidase, EC 1.4.3.5
   2 Hydrogen peroxide + Pyridoxamine => 2 H2O + Ammonium + 0.5 O2 + Pyridoxal  (cytosol)
   Genes: pdxH
Subsystem: Pyridoxine Metabolism

1. Raffinose hydrolase, EC 3.2.1.26
   H2O + Raffinose => D-Fructose + Melibiose  (periplasm)
Subsystem: Alternate Carbon source

1. D sorbitol transport in via proton symport
   H+ [extracellular space] + D-Sorbitol [extracellular space] => H+ [cytosol] + D-Sorbitol [cytosol]
Subsystem: Secondary transporters

1. SHCHF2
   Fe2+ + Sirohydrochlorin 2 => 2 H+ + Siroheme  (cytosol)
   Genes: WP_053557507.1
Subsystem: Cofactor Metabolism

1. Serine-pyruvate aminotransferase, EC 2.6.1.51
   Pyruvate + L-Serine <=> L-Alanine + Hydroxypyruvate  (cytosol)
   Genes: H3L99_RS08515
Subsystem: Alanine, aspartate and glutamate metabolism

1. Hydrogen peroxide reductase (thioredoxin), EC 1.11.1.16
   Hydrogen peroxide + Reduced thioredoxin => 2 H2O + Oxidized thioredoxin  (cytosol)
   Genes: (trxA and bcp) or (trxA and bcp) or (bcp and trxA)
Subsystem: Cofactor and Prosthetic Group Metabolism

1. Tryptophan transaminase, EC 2.6.1.27
   2-Oxoglutarate + L-Tryptophan <=> L-Glutamate + Indolepyruvate  (cytosol)
   Genes: H3L99_RS06050 or H3L99_RS05100 or H3L99_RS30490 or H3L99_RS06945
Subsystem: Tryptophan metabolism